Organism: Danio rerio

Ligands in cell-cell communication lists:
gpc3 (Glypican-3): listed by ConnectomeDB2025; inferred from the human pair; PMID 23665349

Receptor: cd81a